Folate metabolism in Clostridium bolteae WAL 14578
Subsystem of AGORA2 Clostridium bolteae WAL 14578, a genome-scale metabolic model of Clostridium bolteae WAL 14578, version 2.01. It holds 22 reactions and 26 genes.

1. Meso-diaminopimelate D-dehydrogenase, EC 1.4.1.16
   meso-2,6-Diaminoheptanedioate + H2O + NADP+ <-> H+ + L-2-Amino-6-oxopimelate + NADPH + Ammonium  (cytosol)
   Genes: HMPREF9472_RS05665

2. dihydroneopterin aldolase, EC 4.1.2.25
   Dihydroneopterin -> 2-Amino-4-hydroxy-6-hydroxymethyl-7,8-dihydropteridine + glycolaldehyde  (cytosol)
   Genes: HMPREF9472_RS26180

3. dihydropteroate synthase, EC 2.5.1.15
   2-Amino-4-hydroxy-6-hydroxymethyl-7,8-dihydropteridine + 4-Aminobenzoate -> Dihydropteroate + H2O  (cytosol)
   Genes: HMPREF9472_RS26185 or HMPREF9472_RS26180

4. dihydrofolate synthase, EC 6.3.2.12
   ATP + Dihydropteroate + L-glutamate -> ADP + 7,8-Dihydrofolate + H+ + phosphate  (cytosol)
   Genes: (HMPREF9472_RS00660 or HMPREF9472_RS26195) and (HMPREF9472_RS00660 or HMPREF9472_RS26195)

5. dihydrofolate reductase, EC 1.5.1.3
   7,8-Dihydrofolate + NADP+ <-> Folate + NADPH  (cytosol)
   Genes: HMPREF9472_RS09205 or HMPREF9472_RS09210

6. Dihydrofolate Reductase, EC 1.5.1.3
   7,8-Dihydrofolate + H+ + NADPH <-> NADP+ + 5,6,7,8-Tetrahydrofolate  (cytosol)
   Genes: HMPREF9472_RS09210 or HMPREF9472_RS09205

7. TetrahydrofolateL-glutamate gamma-ligase (ADP-forming), EC 6.3.2.17
   ATP + L-glutamate + 5,6,7,8-Tetrahydrofolate -> ADP + H+ + phosphate + Tetrahydrofolyl-[Glu](2)  (cytosol)
   Genes: HMPREF9472_RS00660 or HMPREF9472_RS26195

8. Formate-Tetrahydrofolate Ligase, EC 6.3.2.17
   ATP + Formate + 5,6,7,8-Tetrahydrofolate -> 10-Formyltetrahydrofolate + ADP + phosphate  (cytosol)
   Genes: HMPREF9472_RS04235 or HMPREF9472_RS19350

9. Folylpolyglutamate Synthetase (10Fthf), EC 6.3.2.17
   10-Formyltetrahydrofolate + ATP + 4 L-glutamate -> 10-formyltetrahydrofolate-[Glu](5) + ADP + 3 H2O + H+ + phosphate  (cytosol)
   Genes: (HMPREF9472_RS26195 or HMPREF9472_RS00660) and (HMPREF9472_RS00660 or HMPREF9472_RS26195)

10. Methenyltetrahydrofolate Cyclohydrolase, EC 3.5.4.9
   H2O + 5,10-Methenyltetrahydrofolate <-> 10-Formyltetrahydrofolate + H+  (cytosol)
   Genes: HMPREF9472_RS17630 or HMPREF9472_RS19335

11. rxn03005
   N2-Formyl-N1-(5-phospho-D-ribosyl)glycinamide + 2 H+ + 5,6,7,8-Tetrahydrofolate <-> N1-(5-Phospho-D-ribosyl)glycinamide + H2O + 5,10-Methenyltetrahydrofolate  (cytosol)
   Genes: HMPREF9472_RS06725

12. aminomethyltransferase
   5-formyltetrahydrofolate(2-) + H+ <-> H2O + 5,10-Methenyltetrahydrofolate  (cytosol)
   Genes: HMPREF9472_RS26235 or HMPREF9472_RS12245

13. Formiminotetrahydrofolate Cyclodeaminase (Ec 4.3.1.4), EC 3.2.1.18
   5-Formiminotetrahydrofolate + 2 H+ <-> 5,10-Methenyltetrahydrofolate + Ammonium  (cytosol)
   Genes: HMPREF9472_RS19345 or HMPREF9472_RS17635

14. Methylenetetrahydrofolate Dehydrogenase (NADP), EC 1.5.1.5
   5,10-Methylenetetrahydrofolate + NADP+ <-> 5,10-Methenyltetrahydrofolate + NADPH  (cytosol)
   Genes: HMPREF9472_RS19335 or HMPREF9472_RS17630

15. 2-amino-4-hydroxy-6-hydroxymethyldihydropteridine diphosphokinase, EC 2.7.6.3
   2-Amino-4-hydroxy-6-hydroxymethyl-7,8-dihydropteridine + ATP -> 2-Amino-4-hydroxy-6-hydroxymethyl-7,8-dihydropteridine diphosphate + AMP + H+  (cytosol)
   Genes: HMPREF9472_RS26180

16. dihydropteroate synthase, EC 2.5.1.15
   2-Amino-4-hydroxy-6-hydroxymethyl-7,8-dihydropteridine diphosphate + 4-Aminobenzoate -> Dihydropteroate + Diphosphate  (cytosol)
   Genes: HMPREF9472_RS26185 or HMPREF9472_RS26180

17. 5-Formethyltetrahydrofolate Cyclo-Ligase, EC 6.3.3.2
   5-formyltetrahydrofolate(2-) + ATP -> ADP + 5,10-Methenyltetrahydrofolate + phosphate  (cytosol)
   Genes: HMPREF9472_RS15425

18. methylenetetrahydrofolate reductase NADPH2, EC 1.5.1.20
   5-Methyltetrahydrofolate + NADP+ <-> 2 H+ + 5,10-Methylenetetrahydrofolate + NADPH  (cytosol)
   Genes: HMPREF9472_RS05345 or HMPREF9472_RS26885

19. GTP 7, 8-8, 9-Dihydrolase, EC 3.5.4.16
   GTP + H2O -> Formamidopyrimidine nucleoside triphosphate  (cytosol)
   Genes: HMPREF9472_RS26190

20. Formamidopyrimidine Nucleoside Triphosphate 7, 8-8, 9-Dihydrolase, EC 3.5.4.16
   Formamidopyrimidine nucleoside triphosphate + H2O -> 2,5-Diaminopyrimidine nucleoside triphosphate + Formate + H+  (cytosol)
   Genes: HMPREF9472_RS26190

21. GTP 7, 8-8, 9-Dihydrolase, EC 3.5.4.16
   2,5-Diaminopyrimidine nucleoside triphosphate -> 2,5-Diamino-6-(5-triphosphoryl-3,4-trihydroxy-2-oxopentyl)- amino-4-oxopyrimidine  (cytosol)
   Genes: HMPREF9472_RS26190 or (HMPREF9472_RS16715 or HMPREF9472_RS00425 or HMPREF9472_RS12130 or HMPREF9472_RS07245)

22. 2-Amino-4-Hydroxy-6- (Erythro-1, 2, 3-Trihydroxypropyl) Dihydropteridine Triphosphate 7, 8-8, 9-Dihydrolase, EC 3.5.4.16
   7,8-dihydroneopterin 3-triphosphate(4-) + H2O -> 2,5-Diamino-6-(5-triphosphoryl-3,4-trihydroxy-2-oxopentyl)- amino-4-oxopyrimidine  (cytosol)
   Genes: HMPREF9472_RS26190 or (HMPREF9472_RS15365 or HMPREF9472_RS05055)

Genes: HMPREF9472_RS05665, HMPREF9472_RS09205, HMPREF9472_RS09210, HMPREF9472_RS00660, HMPREF9472_RS26195, HMPREF9472_RS26180, HMPREF9472_RS26185, HMPREF9472_RS26235, HMPREF9472_RS12245, HMPREF9472_RS19345, HMPREF9472_RS17635, HMPREF9472_RS15425, HMPREF9472_RS04235, HMPREF9472_RS19350, HMPREF9472_RS05345, HMPREF9472_RS26885, HMPREF9472_RS17630, HMPREF9472_RS19335, HMPREF9472_RS06725, HMPREF9472_RS26190, HMPREF9472_RS15365, HMPREF9472_RS05055, HMPREF9472_RS16715, HMPREF9472_RS00425, HMPREF9472_RS12130, HMPREF9472_RS07245